# Cell cycle organisation > germline development > male germ cell division > transcription factor (DUO1)

Organism: Lupinus albus
Source: MapMan bin assignment (PLAZA 5.0)

Genes assigned to this bin (2):
- Lalb_Chr03g0033841
- Lalb_Chr19g0131931

Identifier: 13.7.1.1
Parent bin: Cell cycle organisation > germline development > male germ cell division
